Organism: Chenopodium quinoa
Source: MapMan bin assignment (MapMan store resource 546)

Genes assigned to this bin (2):
- aur62005131-ra
- aur62000842-ra

MapMan bin: Phytohormone action > auxin > biosynthesis > indole-3-acetamide (IAM) pathway > indole-3-acetamide hydrolase
Identifier: 11.2.1.2.1
Parent bin: Phytohormone action > auxin > biosynthesis > indole-3-acetamide (IAM) pathway
